MapMan bin: RNA biosynthesis > transcriptional regulation > WRKY transcription factor activity > transcription factor (WRKY)
Species: Cenchrus purpureus
Database: MapMan bin assignment (PLAZA 5.0)
Identifier: 15.5.22.1
Parent bin: RNA biosynthesis > transcriptional regulation > WRKY transcription factor activity

Genes assigned to this bin (172):
GWHGAORA003328 GWHGAORA021539 GWHGAORA047644 GWHGAORA030987 GWHGAORA064989 GWHGAORA024902 GWHGAORA019702 GWHGAORA062991 GWHGAORA040283 GWHGAORA020615 GWHGAORA008818 GWHGAORA008127 GWHGAORA017273 GWHGAORA014444 GWHGAORA055784 GWHGAORA038292 GWHGAORA004432 GWHGAORA003306 GWHGAORA032213 GWHGAORA056384 GWHGAORA060880 GWHGAORA031154 GWHGAORA031151 GWHGAORA005669 GWHGAORA025423
GWHGAORA036810 GWHGAORA034834 GWHGAORA031153 GWHGAORA011669 GWHGAORA059127 GWHGAORA032947 GWHGAORA052439 GWHGAORA051566 GWHGAORA014103 GWHGAORA014086 GWHGAORA016254 GWHGAORA064680 GWHGAORA043103 GWHGAORA044692 GWHGAORA022639 GWHGAORA029298 GWHGAORA009026 GWHGAORA057175 GWHGAORA044823 GWHGAORA033924 GWHGAORA037560 GWHGAORA038858 GWHGAORA054679 GWHGAORA021603 GWHGAORA003664
GWHGAORA019050 GWHGAORA028506 GWHGAORA049351 GWHGAORA037527 GWHGAORA010771 GWHGAORA041075 GWHGAORA031104 GWHGAORA033923 GWHGAORA023655 GWHGAORA019070 GWHGAORA038623 GWHGAORA044298 GWHGAORA004399 GWHGAORA031704 GWHGAORA050858 GWHGAORA016127 GWHGAORA039464 GWHGAORA031127 GWHGAORA060945 GWHGAORA010301 GWHGAORA027356 GWHGAORA015592 GWHGAORA016253 GWHGAORA032354 GWHGAORA011671
GWHGAORA037528 GWHGAORA031714 GWHGAORA052647 GWHGAORA065465 GWHGAORA023279 GWHGAORA008126 GWHGAORA043102 GWHGAORA031155 GWHGAORA051709 GWHGAORA038988 GWHGAORA011692 GWHGAORA002616 GWHGAORA039160 GWHGAORA005917 GWHGAORA038267 GWHGAORA003330 GWHGAORA044706 GWHGAORA053537 GWHGAORA036282 GWHGAORA050200 GWHGAORA045413 GWHGAORA003327 GWHGAORA014046 GWHGAORA045276 GWHGAORA038852
GWHGAORA050988 GWHGAORA003329 GWHGAORA062907 GWHGAORA044002 GWHGAORA042356 GWHGAORA037017 GWHGAORA002577 GWHGAORA042355 GWHGAORA005671 GWHGAORA058571 GWHGAORA060347 GWHGAORA010768 GWHGAORA034366 GWHGAORA002576 GWHGAORA038883 GWHGAORA051534 GWHGAORA003946 GWHGAORA017405 GWHGAORA038605 GWHGAORA038291 GWHGAORA044158 GWHGAORA009735 GWHGAORA011866 GWHGAORA003920 GWHGAORA045278
GWHGAORA012581 GWHGAORA045279 GWHGAORA055862 GWHGAORA032574 GWHGAORA043783 GWHGAORA012423 GWHGAORA012061 GWHGAORA043104 GWHGAORA018906 GWHGAORA031588 GWHGAORA005668 GWHGAORA043106 GWHGAORA050996 GWHGAORA049970 GWHGAORA045307 GWHGAORA005667 GWHGAORA021590 GWHGAORA043105 GWHGAORA020047 GWHGAORA027974 GWHGAORA038293 GWHGAORA008437 GWHGAORA047473 GWHGAORA010767 GWHGAORA062918
GWHGAORA042357 GWHGAORA002340 GWHGAORA029293 GWHGAORA010770 GWHGAORA019581 GWHGAORA050547 GWHGAORA011670 GWHGAORA006468 GWHGAORA008438 GWHGAORA014472 GWHGAORA027427 GWHGAORA043100 GWHGAORA053648 GWHGAORA037045 GWHGAORA041038 GWHGAORA042071 GWHGAORA005664 GWHGAORA022727 GWHGAORA045277 GWHGAORA005665 GWHGAORA010773 GWHGAORA064988
